Organism: Tuber melanosporum Mel28. Proteins placed by automatic annotation (unreviewed entries).

Sub-pathway: S-adenosyl-L-methionine from L-methionine
Step 1 of 1: methionine adenosyltransferase (EC 2.5.1.6). Genes: GSTUM_00008874001 (D5GJ78)
  L-methionine + ATP + H2O = S-adenosyl-L-methionine + phosphate + diphosphate [RHEA:21080]

Not placed at a step:
Other members. Genes: GSTUM_00002438001 (D5G7C4)

Pathway: S-adenosyl-L-methionine biosynthesis (amino-acid biosynthesis) in Tuber melanosporum Mel28.
